# Circadian rhythm - Cervus canadensis (wapiti)
KEGG pathway ccad04710
Organism: Cervus canadensis (wapiti) (Eukaryotes > Animals > Mammals > Artiodactyla)
Genes are placed on KEGG's reference pathway by orthology. The organism may not use every step.
Class: Organismal Systems > Environmental adaptation

Interactions and regulation (reference wiring, genes placed by orthology):
  Key: -> activation, -| inhibition, => induced expression, =| repressed expression, --- binding, -+- dissociation, ..> indirect effect, -/- lost interaction, ... state change.
  RORA/RORB/RORC is linked to NFIL3, BMAL1 and CRY1/CRY2 (relation type not given)
  CREB1 is linked to PER1/PER2/PER3 (relation type not given)
  NR1D2 is linked to NFIL3, BMAL1 and CRY1/CRY2 (relation type not given)
  NFIL3 is linked to RORA/RORB/RORC, NR1D2 and PER1/PER2/PER3 (relation type not given)
  BHLHE40/BHLHE41 is linked to BMAL1 (relation type not given)
  DBP is linked to RORA/RORB/RORC, NR1D2 and PER1/PER2/PER3 (relation type not given)
  The complex of CRY1/CRY2 + PER2 + CSNK1D/122423369 [CSNK1E] is linked to the complex of BMAL1 + CLOCK/NPAS2 (relation type not given)
  The complex of BMAL1 + CLOCK/NPAS2 is linked to CRY1/CRY2, PER1/PER2/PER3, BHLHE40/BHLHE41, DBP and NR1D2 (relation type not given)
  CSNK1D/122423369 [CSNK1E] is linked to PER1/PER2/PER3 (relation type not given)
  The complex of RBX1 group (RBX1, CUL1, SKP1, 122426581 [RBX1], 122445122 [RBX1], 122437764 [CUL1], 122420769 [SKP1], 122450567 [SKP1]) + BTRC/FBXW11 is linked to PER1/PER2/PER3 (relation type not given)
  The complex of RBX1 group + 122439895 [FBXL21] is linked to CRY1/CRY2 (relation type not given)
  122439895 [FBXL21] is linked to FBXL3 (relation type not given)
  The complex of RBX1 group + FBXL3 is linked to CRY1/CRY2 (relation type not given)
  PRKAA2 group (PRKAA2, PRKAA1, PRKAB1, PRKAB2, PRKAG3, PRKAG1, PRKAG2) is linked to CRY1/CRY2 (relation type not given)

Genes:
  CLOCK (122428408): circadian locomoter output cycles protein kaput isoform X1 [K02223; EC 2.3.1.48]
  CRY1 (122423061): cryptochrome [K02295]
  CRY2 (122449460): cryptochrome [K02295]
  BMAL1 (122449452): aryl hydrocarbon receptor nuclear translocator-like protein 1 [K02296]
  PER2 (122437311): period circadian protein 2 [K02633]
  122420769: S-phase kinase-associated protein 1-like [K03094]
  SKP1 (122439920): S-phase kinase-associated protein 1 [K03094]
  122450567: S-phase kinase-associated protein 1-like [K03094]
  122437764: cullin-1-like [K03347]
  CUL1 (122438828): cullin-1 [K03347]
  BTRC (122446012): F-box/WD repeat-containing protein 1A isoform X1 [K03362]
  FBXW11 (122454491): F-box/WD repeat-containing protein 11 isoform X1 [K03362]
  BHLHE40 (122424344): class B basic helix-loop-helix protein 2 [K03729]
  BHLHE41 (122423704): class B basic helix-loop-helix protein 3 [K03730]
  RBX1 (122423474): E3 ubiquitin-protein ligase RBX1 isoform X1 [K03868; EC 2.3.2.32]
  122426581: E3 ubiquitin-protein ligase RBX1-like [K03868; EC 2.3.2.32]
  122445122: E3 ubiquitin-protein ligase RBX1-like [K03868; EC 2.3.2.32]
  CREB1 (122426833): cyclic AMP-responsive element-binding protein 1 isoform X1 [K05870]
  PRKAA2 (122436917): 5'-AMP-activated protein kinase catalytic subunit alpha-2 isoform X1 [K07198; EC 2.7.11.31]
  PRKAA1 (122454166): 5'-AMP-activated protein kinase catalytic subunit alpha-1 isoform X1 [K07198; EC 2.7.11.31]
  PRKAB1 (122423371): 5'-AMP-activated protein kinase subunit beta-1 [K07199]
  PRKAB2 (122435126): 5'-AMP-activated protein kinase subunit beta-2 isoform X1 [K07199]
  PRKAG3 (122426666): 5'-AMP-activated protein kinase subunit gamma-3 isoform X1 [K07200]
  PRKAG1 (122427653): 5'-AMP-activated protein kinase subunit gamma-1 [K07200]
  PRKAG2 (122438890): 5'-AMP-activated protein kinase subunit gamma-2 isoform X1 [K07200]
  NR1D2 (122432370): nuclear receptor subfamily 1 group D member 2 [K08531]
  RORA (122443532): nuclear receptor ROR-alpha isoform X1 [K08532]
  RORB (122453320): RAR-related orphan receptor beta [K08533]
  RORC (122434792): RAR-related orphan receptor gamma [K08534]
  CSNK1D (122438820): casein kinase I isoform X1 [K08959; EC 2.7.11.1]
  122423369: casein kinase I isoform X1 [K08960; EC 2.7.11.1]
  NPAS2 (122441422): neuronal PAS domain-containing protein 2 [K09026]
  DBP (122420265): albumin D box-binding protein [K09056]
  NFIL3 (122431903): nuclear factor, interleukin 3 regulated [K09059]
  FBXL3 (122447148): F-box and leucine-rich repeat protein 3 [K10269]
  122439895: F-box and leucine-rich repeat protein 21 [K10287]
  PER1 (122445538): period circadian protein 1 [K21944]
  PER3 (122451847): period circadian protein 3 [K21945]
